16S rRNA modification in Entomomonas asaccharolytica F2A

Genome GCF_016653615.1 (Gammaproteobacteria); 12 of 16 orthologous groups present.

- RsmA, 16S rRNA A1518 and A1519 N6-dimethyltransferase RsmA/KsgA/DIM1 (COG0030; EC 2.1.1.182): JHT90_RS06565 (WP_201095385.1, 531 aa), JHT90_RS12395 (WP_201091450.1, 269 aa)
- RsmB, 16S rRNA C967 or C1407 C5-methylase, RsmB/RsmF family (COG0144; EC 2.1.1.176): JHT90_RS03725 (WP_201094286.1, 432 aa)
- RsmC, 16S rRNA G1207 or 23S rRNA G1835 methylase RsmC/RlmG (COG2813; EC 2.1.1.172;EC 2.1.1.174): JHT90_RS09060 (WP_201090458.1, 329 aa), JHT90_RS12275 (WP_201091396.1, 375 aa)
- RsmD, 16S rRNA G966 N2-methylase RsmD (COG0742; EC 2.1.1.171): JHT90_RS13845 (WP_201092052.1, 190 aa)
- RsmE, 16S rRNA U1498 N3-methylase RsmE (COG1385; EC 2.1.1.193): JHT90_RS12725 (WP_201091597.1, 236 aa), JHT90_RS12810 (WP_201091642.1, 243 aa)
- RsmG, 16S rRNA G527 N7-methylase RsmG (COG0357; EC 2.1.1.170): JHT90_RS15025 (WP_201092500.1, 213 aa)
- RmsH, 16S rRNA C1402 N4-methylase RsmH (COG0275; EC 2.1.1.199): JHT90_RS11340 (WP_201091015.1, 314 aa)
- RsmI, 16S rRNA C1402 (ribose-2'-O) methylase RsmI (COG0313; EC 2.1.1.198): JHT90_RS11255 (WP_236253932.1, 288 aa)
- RimM, 16S rRNA maturation factor RimM (COG0806): JHT90_RS03040 (WP_201095742.1, 178 aa)
- RsuA, 16S rRNA U516 or 23S rRNA U2605 pseudouridylate synthase RsuA (COG1187; EC 5.4.99.19): JHT90_RS11120 (WP_201090948.1, 203 aa)
- YbeY, 16S rRNA maturation RNase YbeY (COG0319): JHT90_RS00635 (WP_201092865.1, 153 aa)
- RlmE, 16S rRNA U1369 methylase RlmE/FtsJ (COG0293): JHT90_RS05245 (WP_201094908.1, 209 aa)
Not found in this genome: IMP4 (COG2136), Nop10 (COG2260), Tsr3 (COG2042), GAR1 (COG3277)
